Pathway: Butanoate metabolism - Verticillium alfalfae
KEGG pathway val00650
Organism: Verticillium alfalfae (Eukaryotes > Fungi > Ascomycetes > Sordariomycetes)
Derived from the reference map by orthology, which does not show that the pathway is active here.
Class: Metabolism > Carbohydrate metabolism

GABA (gamma-Aminobutyrate) shunt (module M00027, complete in this genome)
1) L-Glutamate => 4-Aminobutanoate. L-Glutamate <=> 4-Aminobutanoate + CO2 (R00261, EC 4.1.1.15). Catalysed by glutamate decarboxylase: VDBG_01731, VDBG_08523.
2) 4-Aminobutanoate <=> Succinate semialdehyde. 4-Aminobutanoate + 2-Oxoglutarate <=> Succinate semialdehyde + L-Glutamate (R01648, EC 2.6.1.19). Catalysed by 4-aminobutyrate aminotransferase / (S)-3-amino-2-methylpropionate transaminase: VDBG_08737, VDBG_09333.
3) Succinate semialdehyde => Succinate. Succinate semialdehyde + NAD+ + H2O <=> Succinate + NADH + H+ (R00713, EC 1.2.1.16). Catalysed by succinate-semialdehyde dehydrogenase / glutarate-semialdehyde dehydrogenase: VDBG_06191, VDBG_07225, VDBG_09334, VDBG_09437. Alternatively: Succinate semialdehyde + NADP+ + H2O <=> Succinate + NADPH + H+ (R00714, EC 1.2.1.16, 1.2.1.79). Catalysed by succinate-semialdehyde dehydrogenase / glutarate-semialdehyde dehydrogenase: VDBG_06191, VDBG_07225, VDBG_09334, VDBG_09437.

Ketone body biosynthesis, acetyl-CoA => acetoacetate/3-hydroxybutyrate/acetone (module M00088, partly present)
1) Acetyl-CoA <=> Acetoacetyl-CoA. 2 Acetyl-CoA <=> CoA + Acetoacetyl-CoA (R00238, EC 2.3.1.9). Catalysed by acetyl-CoA C-acetyltransferase: VDBG_03737, VDBG_04354.
2) Acetoacetyl-CoA + Acetyl-CoA => (S)-3-Hydroxy-3-methylglutaryl-CoA. (S)-3-Hydroxy-3-methylglutaryl-CoA + CoA <=> Acetyl-CoA + H2O + Acetoacetyl-CoA (R01978, EC 2.3.3.10). Catalysed by hydroxymethylglutaryl-CoA synthase: VDBG_08198.
3) (S)-3-Hydroxy-3-methylglutaryl-CoA => Acetoacetate + Acetyl-CoA. (S)-3-Hydroxy-3-methylglutaryl-CoA <=> Acetyl-CoA + Acetoacetate (R01360, EC 4.1.3.4). Catalysed by hydroxymethylglutaryl-CoA lyase: VDBG_01564.
4) Acetoacetate <=> (R)-3-Hydroxybutanoate. Reaction R01361. No gene is listed for this step.
5) From the product of step 3: Acetoacetate => Acetone. Reaction R01366. No gene is listed for this step.

Further reactions
  Acetoacetate <=> Acetoacetyl-CoA. Succinyl-CoA + Acetoacetate <=> Succinate + Acetoacetyl-CoA (R00410, EC 2.8.3.5). Catalysed by 3-oxoacid CoA-transferase: VDBG_08483, VDBG_09633.
  Acetoacetate => Acetoacetyl-CoA. ATP + Acetoacetate + CoA <=> AMP + Diphosphate + Acetoacetyl-CoA (R01357, EC 6.2.1.16). Catalysed by acetoacetyl-CoA synthetase: VDBG_04101.
  Pyruvate => (S)-2-Acetolactate. (S)-2-Acetolactate + CO2 <=> 2 Pyruvate (R00226, EC 2.2.1.6). Catalysed by acetolactate synthase I/II/III large subunit: VDBG_01377; acetolactate synthase I/III small subunit: VDBG_01594.
  Crotonoyl-CoA <=> (S)-3-Hydroxybutanoyl-CoA. (S)-3-Hydroxybutanoyl-CoA <=> Crotonoyl-CoA + H2O (R03026, EC 4.2.1.17). Catalysed by enoyl-CoA hydratase: VDBG_02437, VDBG_02839, VDBG_05776.
  (S)-3-Hydroxybutanoyl-CoA <=> Acetoacetyl-CoA. (S)-3-Hydroxybutanoyl-CoA + NADP+ <=> Acetoacetyl-CoA + NADPH + H+ (R01976, EC 1.1.1.157). Catalysed by 3-hydroxybutyryl-CoA dehydrogenase: VDBG_00232.

Modules complete in this genome
  GABA (gamma-Aminobutyrate) shunt (M00027)
